One subsystem of EMBL GEMs Methylotenera versatilis 301, a genome-scale metabolic model of Methylotenera versatilis 301: 97 reactions and 34 genes.
The model file names no subsystems; reactions are grouped by the subsystem or pathway that their identifiers have in BiGG, VMH, KEGG or MetaCyc, so a group may be only a fragment of its pathway.

- 2-dodecanoyl-sn-glycerol 3-phosphate [periplasm] → 2-dodecanoyl-sn-glycerol 3-phosphate [cytosol]. 2-Acyl-sn-glycero-3-phosphatidate (n-C12:0) transporter via facilitated diffusion (periplasm), encoded by WP_013149127.1.
- 2-tetradecanoyl-sn-glycerol 3-phosphate [periplasm] → 2-tetradecanoyl-sn-glycerol 3-phosphate [cytosol]. 2-Acyl-sn-glycero-3-phosphatidate (n-C14:0) transporter via facilitated diffusion (periplasm), encoded by WP_013149127.1.
- 2-tetradec-7-enoyl-sn-glycerol 3-phosphate [periplasm] → 2-tetradec-7-enoyl-sn-glycerol 3-phosphate [cytosol]. 2-Acyl-sn-glycero-3-phosphatidate (n-C14:1) transporter via facilitated diffusion (periplasm), encoded by WP_013149127.1.
- 2-hexadecanoyl-sn-glycerol 3-phosphate [periplasm] → 2-hexadecanoyl-sn-glycerol 3-phosphate [cytosol]. 2-Acyl-sn-glycero-3-phosphatidate (n-C16:0) transporter via facilitated diffusion (periplasm), encoded by WP_013149127.1.
- 2-hexadec-9-enoyl-sn-glycerol 3-phosphate [periplasm] → 2-hexadec-9-enoyl-sn-glycerol 3-phosphate [cytosol]. 2-Acyl-sn-glycero-3-phosphatidate (n-C16:1) transporter via facilitated diffusion (periplasm), encoded by WP_013149127.1.
- 2-octadecanoyl-sn-glycerol 3-phosphate [periplasm] → 2-octadecanoyl-sn-glycerol 3-phosphate [cytosol]. 2-Acyl-sn-glycero-3-phosphatidate (n-C18:0) transporter via facilitated diffusion (periplasm), encoded by WP_013149127.1.
- 2-octadec-11-enoyl-sn-glycerol 3-phosphate [periplasm] → 2-octadec-11-enoyl-sn-glycerol 3-phosphate [cytosol]. 2-Acyl-sn-glycero-3-phosphatidate (n-C18:1) transporter via facilitated diffusion (periplasm), encoded by WP_013149127.1.
- 2-Acyl-sn-glycero-3-phosphoethanolamine (n-C12:0) [periplasm] → 2-Acyl-sn-glycero-3-phosphoethanolamine (n-C12:0) [cytosol]. 2-Acyl-sn-glycero-3-phosphoethanolamine (n-C12:0) transporter via facilitated diffusion (periplasm), encoded by WP_013149127.1.
- 2-Acyl-sn-glycero-3-phosphoethanolamine (n-C14:0) [periplasm] → 2-Acyl-sn-glycero-3-phosphoethanolamine (n-C14:0) [cytosol]. 2-Acyl-sn-glycero-3-phosphoethanolamine (n-C14:0) transporter via facilitated diffusion (periplasm), encoded by WP_013149127.1.
- 2-Acyl-sn-glycero-3-phosphoethanolamine (n-C14:1) [periplasm] → 2-Acyl-sn-glycero-3-phosphoethanolamine (n-C14:1) [cytosol]. 2-Acyl-sn-glycero-3-phosphoethanolamine (n-C14:1) transporter via facilitated diffusion (periplasm), encoded by WP_013149127.1.
- 2-Acyl-sn-glycero-3-phosphoethanolamine (n-C16:0) [periplasm] → 2-Acyl-sn-glycero-3-phosphoethanolamine (n-C16:0) [cytosol]. 2-Acyl-sn-glycero-3-phosphoethanolamine (n-C16:0) transporter via facilitated diffusion (periplasm), encoded by WP_013149127.1.
- 2-Acyl-sn-glycero-3-phosphoethanolamine (n-C16:1) [periplasm] → 2-Acyl-sn-glycero-3-phosphoethanolamine (n-C16:1) [cytosol]. 2-Acyl-sn-glycero-3-phosphoethanolamine (n-C16:1) transporter via facilitated diffusion (periplasm), encoded by WP_013149127.1.
- 2-Acyl-sn-glycero-3-phosphoethanolamine (n-C18:0) [periplasm] → 2-Acyl-sn-glycero-3-phosphoethanolamine (n-C18:0) [cytosol]. 2-Acyl-sn-glycero-3-phosphoethanolamine (n-C18:0) transporter via facilitated diffusion (periplasm), encoded by WP_013149127.1.
- 2-Acyl-sn-glycero-3-phosphoethanolamine (n-C18:1) [periplasm] → 2-Acyl-sn-glycero-3-phosphoethanolamine (n-C18:1) [cytosol]. 2-Acyl-sn-glycero-3-phosphoethanolamine (n-C18:1) transporter via facilitated diffusion (periplasm), encoded by WP_013149127.1.
- 2-Acyl-sn-glycero-3-phosphoglycerol (n-C12:0) [periplasm] → 2-Acyl-sn-glycero-3-phosphoglycerol (n-C12:0) [cytosol]. 2-Acyl-sn-glycero-3-phosphoglycerol (n-C12:0) transporter via facilitated diffusion (periplasm), encoded by WP_013149127.1.
- 2-Acyl-sn-glycero-3-phosphoglycerol (n-C14:0) [periplasm] → 2-Acyl-sn-glycero-3-phosphoglycerol (n-C14:0) [cytosol]. 2-Acyl-sn-glycero-3-phosphoglycerol (n-C14:0) transporter via facilitated diffusion (periplasm), encoded by WP_013149127.1.
- 2-Acyl-sn-glycero-3-phosphoglycerol (n-C14:1) [periplasm] → 2-Acyl-sn-glycero-3-phosphoglycerol (n-C14:1) [cytosol]. 2-Acyl-sn-glycero-3-phosphoglycerol (n-C14:1) transporter via facilitated diffusion (periplasm), encoded by WP_013149127.1.
- 2-Acyl-sn-glycero-3-phosphoglycerol (n-C16:0) [periplasm] → 2-Acyl-sn-glycero-3-phosphoglycerol (n-C16:0) [cytosol]. 2-Acyl-sn-glycero-3-phosphoglycerol (n-C16:0) transporter via facilitated diffusion (periplasm), encoded by WP_013149127.1.
- 2-Acyl-sn-glycero-3-phosphoglycerol (n-C16:1) [periplasm] → 2-Acyl-sn-glycero-3-phosphoglycerol (n-C16:1) [cytosol]. 2-Acyl-sn-glycero-3-phosphoglycerol (n-C16:1) transporter via facilitated diffusion (periplasm), encoded by WP_013149127.1.
- 2-Acyl-sn-glycero-3-phosphoglycerol (n-C18:0) [periplasm] → 2-Acyl-sn-glycero-3-phosphoglycerol (n-C18:0) [cytosol]. 2-Acyl-sn-glycero-3-phosphoglycerol (n-C18:0) transporter via facilitated diffusion (periplasm), encoded by WP_013149127.1.
- 2-Acyl-sn-glycero-3-phosphoglycerol (n-C18:1) [periplasm] → 2-Acyl-sn-glycero-3-phosphoglycerol (n-C18:1) [cytosol]. 2-Acyl-sn-glycero-3-phosphoglycerol (n-C18:1) transporter via facilitated diffusion (periplasm), encoded by WP_013149127.1.
- ATP [cytosol] + H2O [cytosol] + D-Alanyl-D-alanine [periplasm] → ADP [cytosol] + D-Alanyl-D-alanine [cytosol] + H+ [cytosol] + Phosphate [cytosol]. D-alanyl-D-alanine (DalaDala) transport via ABC system (periplasm), encoded by (WP_013147620.1 and WP_013147621.1 and WP_013148217.1 and WP_013148218.1 and WP_013148219.1) or (WP_013147620.1 and WP_013147621.1 and WP_013148217.1 and WP_013148219.1 and WP_013148584.1).
- Arsenite [cytosol] + Sodium [periplasm] → Sodium [cytosol] + Arsenite [periplasm]. Arsenite transporter via sodium antiport (periplasm), encoded by WP_013147186.1.
- H+ [periplasm] + Butanol [periplasm] ⇌ H+ [cytosol] + Butanol [cytosol]. Butanol transport via proton symport (periplasm), no gene assigned.
- ATP [cytosol] + H2O [cytosol] + Butanesulfonate [periplasm] → ADP [cytosol] + Butanesulfonate [cytosol] + H+ [cytosol] + Phosphate [cytosol]. Butanesulfonate transport via ABC system (periplasm), no gene assigned.
- Butyrate (n-C4:0) [periplasm] + H+ [periplasm] ⇌ Butyrate (n-C4:0) [cytosol] + H+ [cytosol]. Butyrate transport via proton symport, reversible (periplasm), no gene assigned.
- ATP [cytosol] + H2O [cytosol] + Cys-Gly [periplasm] → ADP [cytosol] + Cys-Gly [cytosol] + H+ [cytosol] + Phosphate [cytosol]. L-Cysteinylglycine (Cys-Gly) transport via ABC system (periplasm), encoded by (WP_013147620.1 and WP_013147621.1 and WP_013148217.1 and WP_013148218.1 and WP_013148219.1) or (WP_013147620.1 and WP_013147621.1 and WP_013148217.1 and WP_013148219.1 and WP_013148584.1).
- CO2 [periplasm] ⇌ CO2 [cytosol]. CO2 transporter via diffusion (periplasm), spontaneous (no gene).
- P-Cresol [cytosol] + H+ [periplasm] → H+ [cytosol] + P-Cresol [periplasm]. P-cresol transport out via proton antiport (periplasm), no gene assigned.
- ATP [cytosol] + H2O [cytosol] + Chromate [periplasm] → ADP [cytosol] + H+ [cytosol] + Phosphate [cytosol] + Chromate [cytosol]. Chromate transport via ABC system (periplasm), encoded by WP_013146811.1 and WP_013146812.1 and WP_013146813.1 and WP_013146820.1.
- D-Alanine [periplasm] + H+ [periplasm] → D-Alanine [cytosol] + H+ [cytosol]. D-alanine transport in via proton symport (periplasm), no gene assigned.
- ATP [cytosol] + H2O [cytosol] + Ethanesulfonate [periplasm] → ADP [cytosol] + Ethanesulfonate [cytosol] + H+ [cytosol] + Phosphate [cytosol]. Ethanesulfonate transport via ABC system (periplasm), no gene assigned.
- Ethanol [periplasm] ⇌ Ethanol [cytosol]. Ethanol reversible transport via diffusion (periplasm), spontaneous (no gene).
- GTP [cytosol] + H2O [cytosol] + Fe2+ [periplasm] → Fe2+ [cytosol] + GDP [cytosol] + H+ [cytosol] + Phosphate [cytosol]. Iron (II) transport via ABC system (GTP) (periplasm), encoded by WP_013148628.1.
- GTP [cytosol] + H2O [cytosol] + Fe3+ [periplasm] → Fe3+ [cytosol] + GDP [cytosol] + H+ [cytosol] + Phosphate [cytosol]. Iron (III) transport via ABC system (GTP) (periplasm), encoded by WP_013148628.1.
- Enterochelin [cytosol] + H+ [periplasm] → H+ [cytosol] + Enterochelin [periplasm]. Enterochelin transport (secretion), no gene assigned.
- Fumarate [periplasm] + 3 H+ [periplasm] → Fumarate [cytosol] + 3 H+ [cytosol]. Fumarate transport via proton symport (3 H) (periplasm), encoded by WP_013147139.1.
- Succinate [cytosol] + Fumarate [periplasm] ⇌ Fumarate [cytosol] + Succinate [periplasm]. Succinate:fumarate antiporter (periplasm), encoded by WP_013147139.1.
- D-Galacturonate [periplasm] + H+ [periplasm] ⇌ D-Galacturonate [cytosol] + H+ [cytosol]. D-galacturonate transport via proton symport, reversible (periplasm), encoded by WP_013148900.1.
- D-Glucuronate [periplasm] + H+ [periplasm] ⇌ D-Glucuronate [cytosol] + H+ [cytosol]. D-glucuronate transport via proton symport, reversible (periplasm), encoded by WP_013148900.1.
- Phosphate [cytosol] + Glycerol 3-phosphate [periplasm] → Glycerol 3-phosphate [cytosol] + Phosphate [periplasm]. Glycerol-3-phosphate : phosphate antiporter (periplasm), no gene assigned.
- Glycerol [cytosol] ⇌ Glycerol [periplasm]. Glycerol transport via channel (periplasm), spontaneous (no gene).
- Guanine [periplasm] ⇌ Guanine [cytosol]. Guanine transport via diffusion (periplasm), no gene assigned.
- H2O [periplasm] ⇌ H2O [cytosol]. H2O transport via diffusion (periplasm), encoded by WP_013148283.1 (can also be spontaneous).
- ATP [cytosol] + H2O [cytosol] + Isethionic acid [periplasm] → ADP [cytosol] + H+ [cytosol] + Isethionic acid [cytosol] + Phosphate [cytosol]. Isethionate transport via ABC system (periplasm), no gene assigned.
- ATP [cytosol] + H2O [cytosol] + KDO(2)-lipid IV(A) [cytosol] → ADP [cytosol] + H+ [cytosol] + Phosphate [cytosol] + KDO(2)-lipid IV(A) [periplasm]. KDO(2)-lipid IV A transport via ABC system (periplasm), encoded by WP_013147363.1 or WP_013148148.1.
- ATP [cytosol] + H2O [cytosol] + Maltose [periplasm] → ADP [cytosol] + H+ [cytosol] + Maltose [cytosol] + Phosphate [cytosol]. Maltose transport via ABC system (periplasm) (EC 3.6.3.19), no gene assigned.
- ATP [cytosol] + H2O [cytosol] + Maltohexaose [periplasm] → ADP [cytosol] + H+ [cytosol] + Maltohexaose [cytosol] + Phosphate [cytosol]. Maltohexaose transport via ABC system (periplasm), no gene assigned.
- ATP [cytosol] + H2O [cytosol] + Maltotriose [periplasm] → ADP [cytosol] + H+ [cytosol] + Maltotriose [cytosol] + Phosphate [cytosol]. Maltotriose transport via ABC system (periplasm) (EC 3.6.3), no gene assigned.
- Methanol [periplasm] ⇌ Methanol [cytosol]. Methanol reversible transport via diffusion (periplasm), spontaneous (no gene).
- ATP [cytosol] + H2O [cytosol] + Methanesulfonate [periplasm] → ADP [cytosol] + H+ [cytosol] + Methanesulfonate [cytosol] + Phosphate [cytosol]. Methanesulfonate transport via ABC system (periplasm), no gene assigned.
- Potassium [cytosol] + Ammonium [periplasm] → Ammonium [cytosol] + Potassium [periplasm]. Ammonium transport out via K+ antiport (periplasm), encoded by WP_013148274.1.
- ATP [cytosol] + H2O [cytosol] + Nitrate [periplasm] → ADP [cytosol] + H+ [cytosol] + Nitrate [cytosol] + Phosphate [cytosol]. Nitrate transport via ABC system (periplasm) (EC 3.6.3.26), encoded by WP_013149339.1 and WP_013149341.1.
- Formate [cytosol] + Oxalate [periplasm] ⇌ Oxalate [cytosol] + Formate [periplasm]. Oxalate:Formate antiporter (periplasm), no gene assigned.
- ATP [cytosol] + H2O [cytosol] + 1,2-didodecanoyl-sn-glycerol 3-phosphate [cytosol] → ADP [cytosol] + H+ [cytosol] + Phosphate [cytosol] + 1,2-didodecanoyl-sn-glycerol 3-phosphate [periplasm]. Phosphatidate transport via ABC system (n-C12:0, periplasm), encoded by WP_013147363.1 or WP_013148148.1.
- ATP [cytosol] + H2O [cytosol] + 1,2-ditetradecanoyl-sn-glycerol 3-phosphate [cytosol] → ADP [cytosol] + H+ [cytosol] + Phosphate [cytosol] + 1,2-ditetradecanoyl-sn-glycerol 3-phosphate [periplasm]. Phosphatidate transport via ABC system (n-C14:0, periplasm), encoded by WP_013147363.1 or WP_013148148.1.
- ATP [cytosol] + H2O [cytosol] + 1,2-ditetradec-7-enoyl-sn-glycerol 3-phosphate [cytosol] → ADP [cytosol] + H+ [cytosol] + Phosphate [cytosol] + 1,2-ditetradec-7-enoyl-sn-glycerol 3-phosphate [periplasm]. Phosphatidate transport via ABC system (n-C14:1, periplasm), encoded by WP_013147363.1 or WP_013148148.1.
- ATP [cytosol] + H2O [cytosol] + 1,2-dihexadecanoyl-sn-glycerol 3-phosphate [cytosol] → ADP [cytosol] + H+ [cytosol] + Phosphate [cytosol] + 1,2-dihexadecanoyl-sn-glycerol 3-phosphate [periplasm]. Phosphatidate transport via ABC system (n-C16:0, periplasm), encoded by WP_013147363.1 or WP_013148148.1.
- ATP [cytosol] + H2O [cytosol] + 1,2-dihexadec-9-enoyl-sn-glycerol 3-phosphate [cytosol] → ADP [cytosol] + H+ [cytosol] + Phosphate [cytosol] + 1,2-dihexadec-9-enoyl-sn-glycerol 3-phosphate [periplasm]. Phosphatidate transport via ABC system (n-C16:1, periplasm), encoded by WP_013147363.1 or WP_013148148.1.
- ATP [cytosol] + H2O [cytosol] + 1,2-dioctadecanoyl-sn-glycerol 3-phosphate [cytosol] → ADP [cytosol] + H+ [cytosol] + Phosphate [cytosol] + 1,2-dioctadecanoyl-sn-glycerol 3-phosphate [periplasm]. Phosphatidate transport via ABC system (n-C18:0, periplasm), encoded by WP_013147363.1 or WP_013148148.1.
- ATP [cytosol] + H2O [cytosol] + 1,2-dioctadec-11-enoyl-sn-glycerol 3-phosphate [cytosol] → ADP [cytosol] + H+ [cytosol] + Phosphate [cytosol] + 1,2-dioctadec-11-enoyl-sn-glycerol 3-phosphate [periplasm]. Phosphatidate transport via ABC system (n-C18:1, periplasm), encoded by WP_013147363.1 or WP_013148148.1.
- ATP [cytosol] + H2O [cytosol] + Phosphatidylethanolamine (didodecanoyl, n-C12:0) [cytosol] → ADP [cytosol] + H+ [cytosol] + Phosphate [cytosol] + Phosphatidylethanolamine (didodecanoyl, n-C12:0) [periplasm]. Phosphatidylethanolamine transport via ABC system (n-C12:0, periplasm), encoded by WP_013147363.1 or WP_013148148.1.
- ATP [cytosol] + H2O [cytosol] + Phosphatidylethanolamine (ditetradecanoyl, n-C14:0) [cytosol] → ADP [cytosol] + H+ [cytosol] + Phosphate [cytosol] + Phosphatidylethanolamine (ditetradecanoyl, n-C14:0) [periplasm]. Phosphatidylethanolamine transport via ABC system (n-C14:0, periplasm), encoded by WP_013147363.1 or WP_013148148.1.
- ATP [cytosol] + H2O [cytosol] + Phosphatidylethanolamine (ditetradec-7-enoyl, n-C14:1) [cytosol] → ADP [cytosol] + H+ [cytosol] + Phosphate [cytosol] + Phosphatidylethanolamine (ditetradec-7-enoyl, n-C14:1) [periplasm]. Phosphatidylethanolamine transport via ABC system (n-C14:1, periplasm), encoded by WP_013147363.1 or WP_013148148.1.
- ATP [cytosol] + H2O [cytosol] + Phosphatidylethanolamine (dihexadecanoyl, n-C16:0) [cytosol] → ADP [cytosol] + H+ [cytosol] + Phosphate [cytosol] + Phosphatidylethanolamine (dihexadecanoyl, n-C16:0) [periplasm]. Phosphatidylethanolamine transport via ABC system (n-C16:0, periplasm), encoded by WP_013147363.1 or WP_013148148.1.
- ATP [cytosol] + H2O [cytosol] + Phosphatidylethanolamine (dihexadec-9enoyl, n-C16:1) [cytosol] → ADP [cytosol] + H+ [cytosol] + Phosphate [cytosol] + Phosphatidylethanolamine (dihexadec-9enoyl, n-C16:1) [periplasm]. Phosphatidylethanolamine transport via ABC system (n-C16:1, periplasm), encoded by WP_013147363.1 or WP_013148148.1.
- ATP [cytosol] + H2O [cytosol] + Phosphatidylethanolamine (dioctadecanoyl, n-C18:0) [cytosol] → ADP [cytosol] + H+ [cytosol] + Phosphate [cytosol] + Phosphatidylethanolamine (dioctadecanoyl, n-C18:0) [periplasm]. Phosphatidylethanolamine transport via ABC system (n-C18:0, periplasm), encoded by WP_013147363.1 or WP_013148148.1.
- ATP [cytosol] + H2O [cytosol] + Phosphatidylethanolamine (dioctadec-11-enoyl, n-C18:1) [cytosol] → ADP [cytosol] + H+ [cytosol] + Phosphate [cytosol] + Phosphatidylethanolamine (dioctadec-11-enoyl, n-C18:1) [periplasm]. Phosphatidylethanolamine transport via ABC system (n-C18:1, periplasm), encoded by WP_013147363.1 or WP_013148148.1.
- ATP [cytosol] + H2O [cytosol] + Phosphatidylglycerol (didodecanoyl, n-C12:0) [cytosol] → ADP [cytosol] + H+ [cytosol] + Phosphate [cytosol] + Phosphatidylglycerol (didodecanoyl, n-C12:0) [periplasm]. Phosphatidylglycerol transport via ABC system (n-C12:0, periplasm), encoded by WP_013147363.1 or WP_013148148.1.
- ATP [cytosol] + H2O [cytosol] + Phosphatidylglycerol (ditetradecanoyl, n-C14:0) [cytosol] → ADP [cytosol] + H+ [cytosol] + Phosphate [cytosol] + Phosphatidylglycerol (ditetradecanoyl, n-C14:0) [periplasm]. Phosphatidylglycerol transport via ABC system (n-C14:0, periplasm), encoded by WP_013147363.1 or WP_013148148.1.
- ATP [cytosol] + H2O [cytosol] + Phosphatidylglycerol (ditetradec-7-enoyl, n-C14:1) [cytosol] → ADP [cytosol] + H+ [cytosol] + Phosphate [cytosol] + Phosphatidylglycerol (ditetradec-7-enoyl, n-C14:1) [periplasm]. Phosphatidylglycerol transport via ABC system (n-C14:1, periplasm), encoded by WP_013147363.1 or WP_013148148.1.
- ATP [cytosol] + H2O [cytosol] + Phosphatidylglycerol (dihexadecanoyl, n-C16:0) [cytosol] → ADP [cytosol] + H+ [cytosol] + Phosphate [cytosol] + Phosphatidylglycerol (dihexadecanoyl, n-C16:0) [periplasm]. Phosphatidylglycerol transport via ABC system (n-C16:0, periplasm), encoded by WP_013147363.1 or WP_013148148.1.
- ATP [cytosol] + H2O [cytosol] + Phosphatidylglycerol (dihexadec-9-enoyl, n-C16:1) [cytosol] → ADP [cytosol] + H+ [cytosol] + Phosphate [cytosol] + Phosphatidylglycerol (dihexadec-9-enoyl, n-C16:1) [periplasm]. Phosphatidylglycerol transport via ABC system (n-C16:1, periplasm), encoded by WP_013147363.1 or WP_013148148.1.
- ATP [cytosol] + H2O [cytosol] + Phosphatidylglycerol (dioctadecanoyl, n-C18:0) [cytosol] → ADP [cytosol] + H+ [cytosol] + Phosphate [cytosol] + Phosphatidylglycerol (dioctadecanoyl, n-C18:0) [periplasm]. Phosphatidylglycerol transport via ABC system (n-C18:0, periplasm), encoded by WP_013147363.1 or WP_013148148.1.
- ATP [cytosol] + H2O [cytosol] + Phosphatidylglycerol (dioctadec-11-enoyl, n-C18:1) [cytosol] → ADP [cytosol] + H+ [cytosol] + Phosphate [cytosol] + Phosphatidylglycerol (dioctadec-11-enoyl, n-C18:1) [periplasm]. Phosphatidylglycerol transport via ABC system (n-C18:1, periplasm), encoded by WP_013147363.1 or WP_013148148.1.
- ATP [cytosol] + H2O [cytosol] + Phosphatidylglycerophosphate (didodecanoyl, n-C12:0) [cytosol] → ADP [cytosol] + H+ [cytosol] + Phosphate [cytosol] + Phosphatidylglycerophosphate (didodecanoyl, n-C12:0) [periplasm]. Phosphatidylglycerophosphate transport via ABC system (n-C12:0, periplasm), encoded by WP_013147363.1 or WP_013148148.1.
- ATP [cytosol] + H2O [cytosol] + Phosphatidylglycerophosphate (ditetradecanoyl, n-C14:0) [cytosol] → ADP [cytosol] + H+ [cytosol] + Phosphate [cytosol] + Phosphatidylglycerophosphate (ditetradecanoyl, n-C14:0) [periplasm]. Phosphatidylglycerophosphate transport via ABC system (n-C14:0, periplasm), encoded by WP_013147363.1 or WP_013148148.1.
- ATP [cytosol] + H2O [cytosol] + Phosphatidylglycerophosphate (ditetradec-7-enoyl, n-C14:1) [cytosol] → ADP [cytosol] + H+ [cytosol] + Phosphate [cytosol] + Phosphatidylglycerophosphate (ditetradec-7-enoyl, n-C14:1) [periplasm]. Phosphatidylglycerophosphate transport via ABC system (n-C14:1, periplasm), encoded by WP_013147363.1 or WP_013148148.1.
- ATP [cytosol] + H2O [cytosol] + Phosphatidylglycerophosphate (dihexadecanoyl, n-C16:0) [cytosol] → ADP [cytosol] + H+ [cytosol] + Phosphate [cytosol] + Phosphatidylglycerophosphate (dihexadecanoyl, n-C16:0) [periplasm]. Phosphatidylglycerophosphate transport via ABC system (n-C16:0, periplasm), encoded by WP_013147363.1 or WP_013148148.1.
- ATP [cytosol] + H2O [cytosol] + Phosphatidylglycerophosphate (dihexadec-9-enoyl, n-C16:1) [cytosol] → ADP [cytosol] + H+ [cytosol] + Phosphate [cytosol] + Phosphatidylglycerophosphate (dihexadec-9-enoyl, n-C16:1) [periplasm]. Phosphatidylglycerophosphate transport via ABC system (n-C16:1, periplasm), encoded by WP_013147363.1 or WP_013148148.1.
- ATP [cytosol] + H2O [cytosol] + Phosphatidylglycerophosphate (dioctadecanoyl, n-C18:0) [cytosol] → ADP [cytosol] + H+ [cytosol] + Phosphate [cytosol] + Phosphatidylglycerophosphate (dioctadecanoyl, n-C18:0) [periplasm]. Phosphatidylglycerophosphate transport via ABC system (n-C18:0, periplasm), encoded by WP_013147363.1 or WP_013148148.1.
- ATP [cytosol] + H2O [cytosol] + Phosphatidylglycerophosphate (dioctadec-11-enoyl, n-C18:1) [cytosol] → ADP [cytosol] + H+ [cytosol] + Phosphate [cytosol] + Phosphatidylglycerophosphate (dioctadec-11-enoyl, n-C18:1) [periplasm]. Phosphatidylglycerophosphate transport via ABC system (n-C18:1, periplasm), encoded by WP_013147363.1 or WP_013148148.1.
- H2O [cytosol] + Diphosphate [cytosol] → 2 Phosphate [cytosol] + H+ [periplasm]. Inorganic diphosphatase (one proton translocation) (periplasm) (EC 3.6.1.1), encoded by WP_013149062.1.
- Sodium [periplasm] + Propionate (n-C3:0) [periplasm] → Sodium [cytosol] + Propionate (n-C3:0) [cytosol]. Na+/Propionate symporter (periplasm), no gene assigned.
- ATP [cytosol] + H2O [cytosol] + L-Prolinylglycine [periplasm] → ADP [cytosol] + H+ [cytosol] + Phosphate [cytosol] + L-Prolinylglycine [cytosol]. L-Prolinylglycine (Pro-Gly) transport via ABC system (periplasm), encoded by (WP_013147620.1 and WP_013147621.1 and WP_013148217.1 and WP_013148218.1 and WP_013148219.1) or (WP_013147620.1 and WP_013147621.1 and WP_013148217.1 and WP_013148219.1 and WP_013148584.1).
- ATP [cytosol] + H2O [cytosol] + Putrescine [periplasm] → ADP [cytosol] + H+ [cytosol] + Phosphate [cytosol] + Putrescine [cytosol]. Putrescine transport via ABC system (periplasm) (EC 3.6.3.31), encoded by (WP_013147735.1 and WP_013147736.1 and WP_013147737.1 and WP_013147738.1) or (WP_013147764.1 and WP_013147766.1 and WP_013147767.1 and WP_013147768.1) or (WP_013147765.1 and WP_013147766.1 and WP_013147767.1 and WP_013147768.1).
- ATP [cytosol] + H2O [cytosol] + Salmochelin-S4 [cytosol] → ADP [cytosol] + H+ [cytosol] + Phosphate [cytosol] + Salmochelin-S4 [periplasm]. Salmochelin S4 transport via ABC system periplasm, no gene assigned.
- ATP [cytosol] + H2O [cytosol] + Sulfite [periplasm] → ADP [cytosol] + H+ [cytosol] + Phosphate [cytosol] + Sulfite [cytosol]. Sulfite transport via ABC system (periplasm), encoded by WP_013146811.1 and WP_013146812.1 and WP_013146813.1 and WP_013146820.1.
- Succinate [cytosol] + H+ [periplasm] → H+ [cytosol] + Succinate [periplasm]. Succinate transport out via proton antiport (periplasm), no gene assigned.
- ATP [cytosol] + H2O [cytosol] + Sulfoacetate [periplasm] → ADP [cytosol] + H+ [cytosol] + Phosphate [cytosol] + Sulfoacetate [cytosol]. Sulfoacetate transport via ABC system (periplasm), no gene assigned.
- ATP [cytosol] + H2O [cytosol] + Taurine [periplasm] → ADP [cytosol] + H+ [cytosol] + Phosphate [cytosol] + Taurine [cytosol]. Taurine transport via ABC system (periplasm) (EC 3.6.3.36), no gene assigned.
- H+ [periplasm] + Arsenate [periplasm] ⇌ Arsenate [cytosol] + H+ [cytosol]. Arsenate reversible transport via symport (periplasm), encoded by WP_013148669.1.
- Arsenate [cytosol] + Sodium [periplasm] → Sodium [cytosol] + Arsenate [periplasm]. Arsenate transporter via sodium antiport (periplasm), encoded by WP_013147186.1.
- ATP [cytosol] + H2O [cytosol] + Spermidine [periplasm] → ADP [cytosol] + H+ [cytosol] + Phosphate [cytosol] + Spermidine [cytosol]. Spermidine transport via ABC system (periplasm) (EC 3.6.3.31), encoded by WP_013147735.1 and WP_013147736.1 and WP_013147737.1 and WP_013147738.1.
- Spermidine [cytosol] + H+ [periplasm] → H+ [cytosol] + Spermidine [periplasm]. Spermidine transport out via proton antiport (periplasm), encoded by WP_013147518.1.
- L-Threonine [cytosol] + H+ [periplasm] → H+ [cytosol] + L-Threonine [periplasm]. L-threonine efflux transport via proton antiport (periplasm), encoded by WP_013147590.1.
- Sodium [periplasm] + L-Threonine [periplasm] → Sodium [cytosol] + L-Threonine [cytosol]. L-threonine  via sodium symport (periplasm), no gene assigned.

Subsystem: Transport, Inner Membrane